Pathway: Fatty acid elongation - Corticium candelabrum
KEGG pathway cclm00062
Organism: Corticium candelabrum (Eukaryotes > Animals > other Metazoa > Poriferans)
Projected from a reference pathway through KEGG orthologs, so not all of it need apply to this organism.
Only part of this genome's gene assignments is listed here.
Class: Metabolism > Lipid metabolism

Fatty acid elongation in mitochondria (module M00085, complete in this genome)
1) Acyl-CoA + Acetyl-CoA => 3-Oxoacyl-CoA. Acyl-CoA + Acetyl-CoA <=> CoA + 3-Oxoacyl-CoA (R00391, EC 2.3.1.16). Catalysed by acetyl-CoA acyltransferase 2: 134181031.
2) 3-Oxoacyl-CoA <=> (3S)-3-Hydroxyacyl-CoA. (3S)-3-Hydroxyacyl-CoA + NAD+ <=> 3-Oxoacyl-CoA + NADH + H+ (R01778, EC 1.1.1.211, 1.1.1.35). Catalysed by 3-hydroxyacyl-CoA dehydrogenase: 134195373; enoyl-CoA hydratase / long-chain 3-hydroxyacyl-CoA dehydrogenase: 134183113.
3) (3S)-3-Hydroxyacyl-CoA <=> trans-2,3-Dehydroacyl-CoA. (3S)-3-Hydroxyacyl-CoA <=> trans-2,3-Dehydroacyl-CoA + H2O (R02685, EC 4.2.1.17). Catalysed by enoyl-CoA hydratase: 134184935; enoyl-CoA hydratase / long-chain 3-hydroxyacyl-CoA dehydrogenase: 134183113.
4) trans-2,3-Dehydroacyl-CoA => Acyl-CoA. Acyl-CoA + NADP+ <=> trans-2,3-Dehydroacyl-CoA + NADPH + H+ (R07162, EC 1.3.1.38). Catalysed by mitochondrial enoyl-[acyl-carrier protein] reductase / trans-2-enoyl-CoA reductase: 134184764.
5) From the substrate of step 1: Butanoyl-CoA + Acetyl-CoA => 3-Oxohexanoyl-CoA. Acetyl-CoA + Butanoyl-CoA <=> CoA + 3-Oxohexanoyl-CoA (R01177, EC 2.3.1.16). Catalysed by acetyl-CoA acyltransferase 2: 134181031.
6) 3-Oxohexanoyl-CoA <=> (S)-Hydroxyhexanoyl-CoA. (S)-Hydroxyhexanoyl-CoA + NAD+ <=> 3-Oxohexanoyl-CoA + NADH + H+ (R04748, EC 1.1.1.211, 1.1.1.35). Catalysed by 3-hydroxyacyl-CoA dehydrogenase: 134195373; enoyl-CoA hydratase / long-chain 3-hydroxyacyl-CoA dehydrogenase: 134183113.
7) (S)-Hydroxyhexanoyl-CoA <=> trans-Hex-2-enoyl-CoA. (S)-Hydroxyhexanoyl-CoA <=> trans-Hex-2-enoyl-CoA + H2O (R04749, EC 4.2.1.17). Catalysed by enoyl-CoA hydratase: 134184935; enoyl-CoA hydratase / long-chain 3-hydroxyacyl-CoA dehydrogenase: 134183113.
8) trans-Hex-2-enoyl-CoA => Hexanoyl-CoA. trans-Hex-2-enoyl-CoA + NADPH + H+ <=> Hexanoyl-CoA + NADP+ (R06985, EC 1.3.1.38). Catalysed by mitochondrial enoyl-[acyl-carrier protein] reductase / trans-2-enoyl-CoA reductase: 134184764.
9) Hexanoyl-CoA + Acetyl-CoA => 3-Oxooctanoyl-CoA. Hexanoyl-CoA + Acetyl-CoA <=> CoA + 3-Oxooctanoyl-CoA (R04747, EC 2.3.1.16). Catalysed by acetyl-CoA acyltransferase 2: 134181031.
10) 3-Oxooctanoyl-CoA <=> (S)-3-Hydroxyoctanoyl-CoA. (S)-3-Hydroxyoctanoyl-CoA + NAD+ <=> 3-Oxooctanoyl-CoA + NADH + H+ (R04745, EC 1.1.1.211, 1.1.1.35). Catalysed by 3-hydroxyacyl-CoA dehydrogenase: 134195373; enoyl-CoA hydratase / long-chain 3-hydroxyacyl-CoA dehydrogenase: 134183113.
11) (S)-3-Hydroxyoctanoyl-CoA <=> trans-Oct-2-enoyl-CoA. (S)-3-Hydroxyoctanoyl-CoA <=> trans-Oct-2-enoyl-CoA + H2O (R04746, EC 4.2.1.17). Catalysed by enoyl-CoA hydratase: 134184935; enoyl-CoA hydratase / long-chain 3-hydroxyacyl-CoA dehydrogenase: 134183113.
12) trans-Oct-2-enoyl-CoA => Octanoyl-CoA. Octanoyl-CoA + NADP+ <=> trans-Oct-2-enoyl-CoA + NADPH + H+ (R03776, EC 1.3.1.38). Catalysed by mitochondrial enoyl-[acyl-carrier protein] reductase / trans-2-enoyl-CoA reductase: 134184764.
13) Octanoyl-CoA + Acetyl-CoA => 3-Oxodecanoyl-CoA. Octanoyl-CoA + Acetyl-CoA <=> CoA + 3-Oxodecanoyl-CoA (R03778, EC 2.3.1.16). Catalysed by acetyl-CoA acyltransferase 2: 134181031.
14) 3-Oxodecanoyl-CoA <=> (S)-Hydroxydecanoyl-CoA. (S)-Hydroxydecanoyl-CoA + NAD+ <=> 3-Oxodecanoyl-CoA + NADH + H+ (R04743, EC 1.1.1.211, 1.1.1.35). Catalysed by 3-hydroxyacyl-CoA dehydrogenase: 134195373; enoyl-CoA hydratase / long-chain 3-hydroxyacyl-CoA dehydrogenase: 134183113.
15) (S)-Hydroxydecanoyl-CoA <=> trans-Dec-2-enoyl-CoA. (S)-Hydroxydecanoyl-CoA <=> trans-Dec-2-enoyl-CoA + H2O (R04744, EC 4.2.1.17). Catalysed by enoyl-CoA hydratase: 134184935; enoyl-CoA hydratase / long-chain 3-hydroxyacyl-CoA dehydrogenase: 134183113.
16) trans-Dec-2-enoyl-CoA => Decanoyl-CoA. Decanoyl-CoA + NADP+ <=> trans-Dec-2-enoyl-CoA + NADPH + H+ (R04753, EC 1.3.1.38). Catalysed by mitochondrial enoyl-[acyl-carrier protein] reductase / trans-2-enoyl-CoA reductase: 134184764.
17) Decanoyl-CoA + Acetyl-CoA => 3-Oxododecanoyl-CoA. Decanoyl-CoA + Acetyl-CoA <=> CoA + 3-Oxododecanoyl-CoA (R04742, EC 2.3.1.16). Catalysed by acetyl-CoA acyltransferase 2: 134181031.
18) 3-Oxododecanoyl-CoA <=> (S)-3-Hydroxydodecanoyl-CoA. (S)-3-Hydroxydodecanoyl-CoA + NAD+ <=> 3-Oxododecanoyl-CoA + NADH + H+ (R04741, EC 1.1.1.211, 1.1.1.35). Catalysed by 3-hydroxyacyl-CoA dehydrogenase: 134195373; enoyl-CoA hydratase / long-chain 3-hydroxyacyl-CoA dehydrogenase: 134183113.
19) (S)-3-Hydroxydodecanoyl-CoA <=> 2-trans-Dodecenoyl-CoA. (S)-3-Hydroxydodecanoyl-CoA <=> 2-trans-Dodecenoyl-CoA + H2O (R04170, EC 4.2.1.17). Catalysed by enoyl-CoA hydratase: 134184935; enoyl-CoA hydratase / long-chain 3-hydroxyacyl-CoA dehydrogenase: 134183113.
20) 2-trans-Dodecenoyl-CoA => Lauroyl-CoA. Lauroyl-CoA + NADP+ <=> 2-trans-Dodecenoyl-CoA + NADPH + H+ (R03856, EC 1.3.1.38). Catalysed by mitochondrial enoyl-[acyl-carrier protein] reductase / trans-2-enoyl-CoA reductase: 134184764.
21) Lauroyl-CoA + Acetyl-CoA => 3-Oxotetradecanoyl-CoA. Lauroyl-CoA + Acetyl-CoA <=> CoA + 3-Oxotetradecanoyl-CoA (R03858, EC 2.3.1.16). Catalysed by acetyl-CoA acyltransferase 2: 134181031.
22) 3-Oxotetradecanoyl-CoA <=> (S)-3-Hydroxytetradecanoyl-CoA. (S)-3-Hydroxytetradecanoyl-CoA + NAD+ <=> 3-Oxotetradecanoyl-CoA + NADH (R04739, EC 1.1.1.211, 1.1.1.35). Catalysed by 3-hydroxyacyl-CoA dehydrogenase: 134195373; enoyl-CoA hydratase / long-chain 3-hydroxyacyl-CoA dehydrogenase: 134183113.
23) (S)-3-Hydroxytetradecanoyl-CoA <=> trans-Tetradec-2-enoyl-CoA. (S)-3-Hydroxytetradecanoyl-CoA <=> trans-Tetradec-2-enoyl-CoA + H2O (R04740, EC 4.2.1.17). Catalysed by enoyl-CoA hydratase: 134184935; enoyl-CoA hydratase / long-chain 3-hydroxyacyl-CoA dehydrogenase: 134183113.
24) trans-Tetradec-2-enoyl-CoA => Tetradecanoyl-CoA. Tetradecanoyl-CoA + NADP+ <=> trans-Tetradec-2-enoyl-CoA + NADPH + H+ (R03989, EC 1.3.1.38). Catalysed by mitochondrial enoyl-[acyl-carrier protein] reductase / trans-2-enoyl-CoA reductase: 134184764.
25) Tetradecanoyl-CoA + Acetyl-CoA => 3-Oxopalmitoyl-CoA. Tetradecanoyl-CoA + Acetyl-CoA <=> CoA + 3-Oxopalmitoyl-CoA (R03991, EC 2.3.1.16). Catalysed by acetyl-CoA acyltransferase 2: 134181031.
26) 3-Oxopalmitoyl-CoA <=> (S)-3-Hydroxyhexadecanoyl-CoA. (S)-3-Hydroxyhexadecanoyl-CoA + NAD+ <=> 3-Oxopalmitoyl-CoA + NADH + H+ (R04737, EC 1.1.1.211, 1.1.1.35). Catalysed by 3-hydroxyacyl-CoA dehydrogenase: 134195373; enoyl-CoA hydratase / long-chain 3-hydroxyacyl-CoA dehydrogenase: 134183113.
27) (S)-3-Hydroxyhexadecanoyl-CoA <=> trans-Hexadec-2-enoyl-CoA. (S)-3-Hydroxyhexadecanoyl-CoA <=> trans-Hexadec-2-enoyl-CoA + H2O (R04738, EC 4.2.1.17). Catalysed by enoyl-CoA hydratase: 134184935; enoyl-CoA hydratase / long-chain 3-hydroxyacyl-CoA dehydrogenase: 134183113.
28) trans-Hexadec-2-enoyl-CoA => Palmitoyl-CoA. Palmitoyl-CoA + NADP+ <=> trans-Hexadec-2-enoyl-CoA + NADPH + H+ (R01278, EC 1.3.1.38). Catalysed by mitochondrial enoyl-[acyl-carrier protein] reductase / trans-2-enoyl-CoA reductase: 134184764.

Further reactions
  Palmitoyl-CoA => Hexadecanoic acid. Palmitoyl-CoA + H2O <=> CoA + Hexadecanoic acid (R01274, EC 3.1.2.2). Catalysed by acyl-coenzyme A thioesterase 7: 134195526.
  Malonyl-CoA + Very-long-chain acyl-CoA => Very-long-chain 3-oxoacyl-CoA. Very-long-chain acyl-CoA + Malonyl-CoA <=> Very-long-chain 3-oxoacyl-CoA + CO2 + CoA (R10825, EC 2.3.1.199). Catalysed by elongation of very long chain fatty acids protein 5: 134186054; elongation of very long chain fatty acids protein 4: 134185861.
  Very-long-chain 3-oxoacyl-CoA => Very-long-chain (3R)-3-hydroxyacyl-CoA. Very-long-chain (3R)-3-hydroxyacyl-CoA + NADP+ <=> Very-long-chain 3-oxoacyl-CoA + NADPH + H+ (R10826, EC 1.1.1.330). Catalysed by 17beta-estradiol 17-dehydrogenase / very-long-chain 3-oxoacyl-CoA reductase: 134193374.
  Long-chain acyl-CoA => Long-chain fatty acid. Long-chain acyl-CoA + H2O <=> Long-chain fatty acid + CoA (R09450, EC 3.1.2.2). Catalysed by acyl-coenzyme A thioesterase 7: 134195526.

Modules complete in this genome
  Fatty acid elongation in mitochondria (M00085)
